Citrate cycle (TCA cycle) - Sulfurifustis variabilis
KEGG pathway sva00020
Organism: Sulfurifustis variabilis (Prokaryotes > Bacteria > other Gammaproteobacteria > Sulfurifustis)
Genes are placed on KEGG's reference pathway by orthology. The organism may not use every step.
Class: Metabolism > Carbohydrate metabolism

The citrate cycle (TCA cycle, Krebs cycle) is an important aerobic pathway for the final steps of the oxidation of carbohydrates and fatty acids. The cycle starts with acetyl-CoA, the activated form of acetate, derived from glycolysis and pyruvate oxidation for carbohydrates and from beta oxidation of fatty acids. The two-carbon acetyl group in acetyl-CoA is transferred to the four-carbon compound of oxaloacetate to form the six-carbon compound of citrate. In a series of reactions two carbons in citrate are oxidized to CO2 and the reaction pathway supplies NADH for use in the oxidative phosphorylation and other metabolic processes. The pathway also supplies important precursor metabolites including 2-oxoglutarate. At the end of the cycle the remaining four-carbon part is transformed back to oxaloacetate. According to the genome sequence data, many organisms seem to lack genes for the full cycle, but contain genes for specific segments.

## Citrate cycle (TCA cycle, Krebs cycle) (module M00009, complete in this genome)
Step 1: Acetyl-CoA + Oxaloacetate <=> Citrate. Citrate + CoA <=> Acetyl-CoA + H2O + Oxaloacetate (R00351, EC 2.3.3.1). Catalysed by citrate synthase: SVA_2367.
Step 2: Citrate <=> Isocitrate. Citrate <=> cis-Aconitate + H2O (R01325, EC 4.2.1.3). Catalysed by aconitate hydratase: SVA_3378, SVA_2546. Then: Isocitrate <=> cis-Aconitate + H2O (R01900, EC 4.2.1.3). Catalysed by aconitate hydratase: SVA_3378, SVA_2546. Alternatively: Citrate <=> Isocitrate (R01324, EC 4.2.1.3). Catalysed by aconitate hydratase: SVA_3378, SVA_2546.
Step 3: Isocitrate => 2-Oxoglutarate. Isocitrate + NADP+ <=> Oxalosuccinate + NADPH + H+ (R01899, EC 1.1.1.42). Catalysed by isocitrate dehydrogenase: SVA_2255. Then: Oxalosuccinate <=> 2-Oxoglutarate + CO2 (R00268, EC 1.1.1.42). Catalysed by isocitrate dehydrogenase: SVA_2255. Alternatively: Isocitrate + NADP+ <=> 2-Oxoglutarate + CO2 + NADPH + H+ (R00267, EC 1.1.1.42). Catalysed by isocitrate dehydrogenase: SVA_2255.
Step 4: 2-Oxoglutarate + Enzyme N6-(lipoyl)lysine => [Dihydrolipoyllysine-residue succinyltransferase] S-succinyldihydrolipoyllysine. 2-Oxoglutarate + Thiamin diphosphate <=> 3-Carboxy-1-hydroxypropyl-ThPP + CO2 (R00621, EC 1.2.4.2). Catalysed by 2-oxoglutarate dehydrogenase E1 component: SVA_0032. Then: 3-Carboxy-1-hydroxypropyl-ThPP + Enzyme N6-(lipoyl)lysine <=> [Dihydrolipoyllysine-residue succinyltransferase] S-succinyldihydrolipoyllysine + Thiamin diphosphate (R03316, EC 1.2.4.2). Catalysed by 2-oxoglutarate dehydrogenase E1 component: SVA_0032. Alternatively: 2-Oxoglutarate + Enzyme N6-(lipoyl)lysine <=> [Dihydrolipoyllysine-residue succinyltransferase] S-succinyldihydrolipoyllysine + CO2 (R01700, EC 1.2.4.2). Catalysed by 2-oxoglutarate dehydrogenase E1 component: SVA_0032.
Step 5: [Dihydrolipoyllysine-residue succinyltransferase] S-succinyldihydrolipoyllysine <=> Succinyl-CoA + Enzyme N6-(dihydrolipoyl)lysine. Succinyl-CoA + Enzyme N6-(dihydrolipoyl)lysine <=> CoA + [Dihydrolipoyllysine-residue succinyltransferase] S-succinyldihydrolipoyllysine (R02570, EC 2.3.1.61). Catalysed by 2-oxoglutarate dehydrogenase E2 component (dihydrolipoamide succinyltransferase): SVA_0033.
Step 6: Enzyme N6-(dihydrolipoyl)lysine <=> Enzyme N6-(lipoyl)lysine. Enzyme N6-(dihydrolipoyl)lysine + NAD+ <=> Enzyme N6-(lipoyl)lysine + NADH + H+ (R07618, EC 1.8.1.4). Catalysed by dihydrolipoyl dehydrogenase: SVA_0034, SVA_2879.
Step 7: Succinyl-CoA <=> Succinate. ATP + Succinate + CoA <=> ADP + Orthophosphate + Succinyl-CoA (R00405, EC 6.2.1.5). Catalysed by succinyl-CoA synthetase alpha subunit: SVA_2239; succinyl-CoA synthetase beta subunit: SVA_2240.
Step 8: Succinate <=> Fumarate. Quinone + Succinate <=> Hydroquinone + Fumarate (R02164, EC 1.3.5.1). Catalysed by succinate dehydrogenase flavoprotein subunit: SVA_1657; succinate dehydrogenase iron-sulfur subunit: SVA_1658; succinate dehydrogenase cytochrome b subunit: SVA_1655; succinate dehydrogenase membrane anchor subunit: SVA_1656; succinate dehydrogenase flavoprotein subunit: SVA_1859; succinate dehydrogenase iron-sulfur subunit: SVA_1850; succinate dehydrogenase subunit C: SVA_1851; succinate dehydrogenase subunit D: SVA_1852.
Step 9: Fumarate <=> (S)-Malate. (S)-Malate <=> Fumarate + H2O (R01082, EC 4.2.1.2). Catalysed by fumarate hydratase subunit alpha: SVA_1857; fumarate hydratase, class II: SVA_2493.
Step 10: (S)-Malate <=> Oxaloacetate. (S)-Malate + NAD+ <=> Oxaloacetate + NADH + H+ (R00342, EC 1.1.1.37). Catalysed by malate dehydrogenase: SVA_3852.

## Pyruvate oxidation, pyruvate => acetyl-CoA (module M00307, complete in this genome)
Step 1: Pyruvate + Thiamin diphosphate => 2-(alpha-Hydroxyethyl)thiamine diphosphate. Pyruvate + Thiamin diphosphate <=> 2-(alpha-Hydroxyethyl)thiamine diphosphate + CO2 (R00014, EC 1.2.4.1). Catalysed by pyruvate dehydrogenase E1 component subunit alpha: SVA_2881; pyruvate dehydrogenase E1 component subunit beta: SVA_2880.
Step 2: 2-(alpha-Hydroxyethyl)thiamine diphosphate + Enzyme N6-(lipoyl)lysine <=> [Dihydrolipoyllysine-residue acetyltransferase] S-acetyldihydrolipoyllysine + Thiamin diphosphate (R03270, EC 1.2.4.1). Catalysed by pyruvate dehydrogenase E1 component subunit alpha: SVA_2881; pyruvate dehydrogenase E1 component subunit beta: SVA_2880.
Step 3: [Dihydrolipoyllysine-residue acetyltransferase] S-acetyldihydrolipoyllysine <=> Acetyl-CoA + Enzyme N6-(dihydrolipoyl)lysine. Reaction R02569. No gene is listed for this step.
  Alternative to steps 1-3: Pyruvate => Acetyl-CoA. Pyruvate + CoA + NAD+ <=> Acetyl-CoA + CO2 + NADH + H+ (R00209, EC 1.2.1.104). Catalysed by pyruvate dehydrogenase E1 component subunit alpha: SVA_2881; pyruvate dehydrogenase E1 component subunit beta: SVA_2880; dihydrolipoyl dehydrogenase: SVA_0034, SVA_2879. Alternatively: 2 Reduced ferredoxin + Acetyl-CoA + CO2 + 2 H+ <=> 2 Oxidized ferredoxin + Pyruvate + CoA (R01196, EC 1.2.7.1). Catalysed by pyruvate ferredoxin oxidoreductase alpha subunit: SVA_3226; pyruvate ferredoxin oxidoreductase beta subunit: SVA_0233, SVA_3225; pyruvate ferredoxin oxidoreductase gamma subunit: SVA_3227; pyruvate-ferredoxin/flavodoxin oxidoreductase: SVA_0234. Alternatively: Pyruvate + CoA + Oxidized flavodoxin <=> Acetyl-CoA + CO2 + Reduced flavodoxin (R10866, EC 1.2.8.1). Catalysed by pyruvate-ferredoxin/flavodoxin oxidoreductase: SVA_0234.
Step 4: Enzyme N6-(dihydrolipoyl)lysine <=> Enzyme N6-(lipoyl)lysine. Reaction R07618 (SVA_0034, SVA_2879), as in step 6 of module M00009.

## Further reactions
  Oxaloacetate => Phosphoenolpyruvate. ATP + Oxaloacetate <=> ADP + Phosphoenolpyruvate + CO2 (R00341, EC 4.1.1.49). Catalysed by phosphoenolpyruvate carboxykinase (ATP): SVA_1020.
  Pyruvate => Oxaloacetate. ATP + Pyruvate + HCO3- <=> ADP + Orthophosphate + Oxaloacetate (R00344, EC 6.4.1.1). Catalysed by pyruvate carboxylase subunit A: SVA_1884; pyruvate carboxylase subunit B: SVA_1885.

## Compounds on the reference map, across all species
Pyruvate; Acetyl-CoA; 2-Oxoglutarate; Oxaloacetate; Succinate; Thiamin diphosphate; Phosphoenolpyruvate; Succinyl-CoA; Fumarate; (S)-Malate; Citrate; Isocitrate; cis-Aconitate; 2-(alpha-Hydroxyethyl)thiamine diphosphate; Oxalosuccinate; 3-Carboxy-1-hydroxypropyl-ThPP; Enzyme N6-(lipoyl)lysine; Enzyme N6-(dihydrolipoyl)lysine; [Dihydrolipoyllysine-residue succinyltransferase] S-succinyldihydrolipoyllysine; [Dihydrolipoyllysine-residue acetyltransferase] S-acetyldihydrolipoyllysine

## Modules complete in this genome
  Citrate cycle, first carbon oxidation, oxaloacetate => 2-oxoglutarate (M00010)
  Citrate cycle, second carbon oxidation, 2-oxoglutarate => oxaloacetate (M00011)
  Citrate cycle (TCA cycle, Krebs cycle) (M00009)
  Pyruvate oxidation, pyruvate => acetyl-CoA (M00307)
  Methylcitrate cycle (M00982)

## Related pathways
  Glycolysis / Gluconeogenesis; Ascorbate and aldarate metabolism; Fatty acid biosynthesis; Fatty acid degradation; Oxidative phosphorylation; Arginine biosynthesis; Alanine, aspartate and glutamate metabolism; Valine, leucine and isoleucine degradation; Tyrosine metabolism; D-Amino acid metabolism; Glyoxylate and dicarboxylate metabolism
